Steroid biosynthesis in Nocardia huaxiensis
Subsystem of 2755382.3 (emmamglass/ProbioticsAndWomensHealth), a genome-scale metabolic model of Nocardia huaxiensis. It holds 7 reactions and 1 gene.
The model file names no subsystems; reactions are grouped by the subsystem or pathway that their identifiers have in BiGG, VMH, KEGG or MetaCyc, so a group may be only a fragment of its pathway.
Gene identifiers with a prefix, such as blag:BLTE_05860, appear to be sequence matches in KEGG and can belong to other species.

- Isofucosterol + NADPH + H+ <-> Sitosterol + NADP in the cytosol. rxn07319 (EC 1.3.1.72), encoded by blag:BLTE_05860.
- 7-Dehydrodesmosterol + NADPH + H+ <-> Provitamin D3 + NADP in the cytosol. rxn11682 (EC 1.3.1.72), encoded by blag:BLTE_05860.
- NADPH + H+ + Lanosterol <-> 24,25-Dihydrolanosterol + NADP in the cytosol. lanosterol delta24-reductase (EC 1.3.1.72), encoded by blag:BLTE_05860.
- Desmosterol + NADPH + H+ <-> NADP + Cholesterol in the cytosol. RXN66-28 (EC 1.3.1.72), encoded by blag:BLTE_05860.
- 24-Methylenecholesterol + NADPH + H+ <-> Campesterol + NADP in the cytosol. R07493 (EC 1.3.1.72), encoded by blag:BLTE_05860.
- Zymostenol + NADP <-> Zymosterol + NADPH + H+ in the cytosol. rxn03007 (EC 1.3.1.72), encoded by blag:BLTE_05860.
- 14-Demethyllanosterol + NADPH + H+ <-> 4,4-Dimethyl-5alpha-cholesta-8-en-3beta-ol + NADP in the cytosol. rxn11681 (EC 1.3.1.72), encoded by blag:BLTE_05860.